# Steroid degradation - Superficieibacter sp. HKU1
KEGG pathway supe00984
Organism: Superficieibacter sp. HKU1 (Prokaryotes > Bacteria > Enterobacteria > Superficieibacter)
Derived from the reference map by orthology, which does not show that the pathway is active here.
Class: Metabolism > Xenobiotics biodegradation and metabolism

Reactions
  3-[(3aS,4S,5R,7aS)-5-Hydroxy-7a-methyl-1-oxooctahydro-1H-inden-4-yl]-3-oxopropanoyl-CoA => Acetyl-CoA + (3aS,4S,5R,7aS)-5-Hydroxy-7a-methyl-1-oxooctahydro-1H-indene-4-carboxyl-CoA. 3-[(3aS,4S,5R,7aS)-5-Hydroxy-7a-methyl-1-oxooctahydro-1H-inden-4-yl]-3-oxopropanoyl-CoA + CoA <=> (3aS,4S,5R,7aS)-5-Hydroxy-7a-methyl-1-oxooctahydro-1H-indene-4-carboxyl-CoA + Acetyl-CoA (R13479, EC 2.3.1.16). Catalysed by acetyl-CoA acyltransferase: fadI (P0H77_15170), fadA (P0H77_21685).
  9-Carboxy-6-methyl-3,7-dioxononanoyl-CoA => Acetyl-CoA + 7-Carboxy-4-methyl-5-oxoheptanoyl-CoA. 9-Carboxy-6-methyl-3,7-dioxononanoyl-CoA + CoA <=> 7-Carboxy-4-methyl-5-oxoheptanoyl-CoA + Acetyl-CoA (R13483, EC 2.3.1.16). Catalysed by acetyl-CoA acyltransferase: fadI, fadA.
  3,24-Dioxocholest-4-en-26-oyl-CoA => Propanoyl-CoA + 3-Oxochol-4-en-24-oyl-CoA. 3,24-Dioxocholest-4-en-26-oyl-CoA + CoA <=> 3-Oxochol-4-en-24-oyl-CoA + Propanoyl-CoA (R13467, EC 2.3.1.16). Catalysed by acetyl-CoA acyltransferase: fadI, fadA.
  3,22-Dioxochol-4-en-24-oyl-CoA => Acetyl-CoA + 3-Oxopregnene-20-carboxyl-CoA. 3,22-Dioxochol-4-en-24-oyl-CoA + CoA <=> 3-Oxopregnene-20-carboxyl-CoA + Acetyl-CoA (R13471, EC 2.3.1.16). Catalysed by acetyl-CoA acyltransferase: fadI, fadA.
